Pathway: Chloroalkane and chloroalkene degradation - Paradevosia tibetensis
KEGG pathway yti00625
Organism: Paradevosia tibetensis (Prokaryotes > Bacteria > Alphaproteobacteria > Paradevosia)
Projected from a reference pathway through KEGG orthologs, so not all of it need apply to this organism.
Class: Metabolism > Xenobiotics biodegradation and metabolism

Reactions:
- 2-Chloroethanol => Chloroacetaldehyde. 2-Chloroethanol + 2 Ferricytochrome c <=> Chloroacetaldehyde + 2 Ferrocytochrome c + 2 H+ (R05285, EC 1.1.2.8). Catalysed by alcohol dehydrogenase (cytochrome c): FNA67_12370, FNA67_08265, FNA67_16870, FNA67_03505.
- Chloroacetaldehyde => Chloroacetic acid. Chloroacetaldehyde + NAD+ + H2O <=> Chloroacetic acid + NADH + H+ (R05286, EC 1.2.1.3). Catalysed by aldehyde dehydrogenase (NAD+): FNA67_00555, FNA67_03635.
- Chloroacetic acid => Glycolate. Chloroacetic acid + H2O <=> Glycolate + Hydrochloric acid (R05287, EC 3.8.1.2). Catalysed by 2-haloacid dehalogenase: FNA67_00535.
- trans-3-Chloroallyl aldehyde => trans-3-Chloroacrylic acid. trans-3-Chloroallyl aldehyde + H2O <=> trans-3-Chloroacrylic acid + 2 H+ (R05237, EC 1.2.1.3). Catalysed by aldehyde dehydrogenase (NAD+): FNA67_00555, FNA67_03635.
- cis-3-Chloroallyl aldehyde => cis-3-Chloroacrylic acid. cis-3-Chloroallyl aldehyde + H2O <=> cis-3-Chloroacrylic acid + 2 H+ (R05238, EC 1.2.1.3). Catalysed by aldehyde dehydrogenase (NAD+): FNA67_00555, FNA67_03635.
